Glyoxylate cycle in Aspergillus eucalypticola CBS 122712

Class: Carbohydrate metabolism. Proteins placed by automatic annotation (unreviewed entries).

Sub-pathway: (S)-malate from isocitrate
Step 2 of 2: malate synthase (EC 2.3.3.9). Genes: BO83DRAFT_376313 (A0A317W0S1)
  glyoxylate + acetyl-CoA + H2O = (S)-malate + CoA + H(+) [RHEA:18181]
